L-proline biosynthesis in Hydrogeniiclostridium mannosilyticum

Class: Amino-acid biosynthesis. Proteins placed by automatic annotation (unreviewed entries).

Sub-pathway: L-glutamate 5-semialdehyde from L-glutamate
Step 1 of 2: glutamate 5-kinase (EC 2.7.2.11). Genes: proB (DPQ25_08165, A0A328UJ01)
  L-glutamate + ATP = L-glutamyl 5-phosphate + ADP [RHEA:14877]
Step 2 of 2: glutamate-5-semialdehyde dehydrogenase (EC 1.2.1.41). Genes: proA (DPQ25_08160, A0A328UHZ1)
  L-glutamate 5-semialdehyde + phosphate + NADP(+) = L-glutamyl 5-phosphate + NADPH + H(+) [RHEA:19541]

Sub-pathway: L-proline from L-glutamate 5-semialdehyde
Step 1 of 1: pyrroline-5-carboxylate reductase (EC 1.5.1.2). Genes: proC (DPQ25_02870, A0A328UJU9)
  L-proline + NADP(+) = (S)-1-pyrroline-5-carboxylate + NADPH + 2 H(+) [RHEA:14109]
  L-proline + NAD(+) = (S)-1-pyrroline-5-carboxylate + NADH + 2 H(+) [RHEA:14105]
